# Protein modification > phosphorylation > protein serine/threonine phosphatase superfamily > PPP Fe-Zn-dependent phosphatase families > PP2A-class  phosphatase complexes > regulatory component B2

Organism: Tripterygium wilfordii
Source: MapMan bin assignment (PLAZA 5.0)

Genes assigned to this bin (7):
TWI09G1039, TWI09G1100, TWI36G1464, TWI53G0054, TWI53G1348, TWI56G0911, TWI73G0157

Identifier: 18.4.25.1.2.4
Parent bin: Protein modification > phosphorylation > protein serine/threonine phosphatase superfamily > PPP Fe-Zn-dependent phosphatase families > PP2A-class  phosphatase complexes
